respiration (anaerobic)

Organism: Yersinia pestis CO92
Source: YPES214092Cyc 21.5 (computationally predicted pathway/genome database)

Identifier: ANARESP1-PWY
Synonyms: anaerobic respiration
Pathway class: Anaerobic Respiration
Evidence: computational

Reactions in order:
1. 2-phospho-D-glycerate <=> phosphoenolpyruvate + H2O (EC 4.2.1.11; 2PGADEHYDRAT-RXN)
   enzyme: phosphopyruvate hydratase, encoded by eno (YPO3376)
2. H+ + phosphoenolpyruvate + ADP => pyruvate + ATP (EC 2.7.1.40; PEPDEPHOS-RXN)
   enzyme: pyruvate kinase, encoded by pykA (YPO2064), pykF (YPO2393)
3. pyruvate + coenzyme A + NAD+ => acetyl-CoA + CO2 + NADH (EC 1.2.1; PYRUVDEH-RXN)
   enzyme: pyruvate dehydrogenase, encoded by poxB (YPO1358)
4. oxaloacetate + acetyl-CoA + H2O => H+ + citrate + coenzyme A (EC 2.3.3.16, 2.3.3.1; CITSYN-RXN)
   enzyme: type II citrate synthase, encoded by gltA (YPO1108)
5. citrate => cis-aconitate + H2O (EC 4.2.1.3; ACONITATEDEHYDR-RXN)
   enzyme: aconitate hydratase, encoded by acnA (YPO2221)
   enzyme: bifunctional aconitate hydratase 2/2-methylisocitrate dehydratase, encoded by acnB (YPO3415)
6. cis-aconitate + H2O => D-threo-isocitrate (EC 4.2.1.3; ACONITATEHYDR-RXN)
   enzyme: aconitate hydratase, encoded by acnA (YPO2221)
   enzyme: bifunctional aconitate hydratase 2/2-methylisocitrate dehydratase, encoded by acnB (YPO3415)
7. D-threo-isocitrate + NADP+ => 2-oxoglutarate + CO2 + NADPH (EC 1.1.1.42; ISOCITDEH-RXN)
   no enzyme is linked to this step in the database
8. phosphoenolpyruvate + hydrogen carbonate => phosphate + oxaloacetate (EC 4.1.1.31; PEPCARBOX-RXN)
   enzyme: phosphoenolpyruvate carboxylase, encoded by ppc (YPO3929)
   follows step 1
9. H+ + oxaloacetate + NADH <=> (S)-malate + NAD+ (EC 1.1.1.37; MALATE-DEH-RXN)
   enzyme: malate dehydrogenase, encoded by mdh (YPO3516)
10. (S)-malate <=> fumarate + H2O (EC 4.2.1.2; FUMHYDR-RXN)
   enzyme: fumarate hydratase, encoded by YPO2263a
   enzyme: fumarate hydratase, class I, encoded by fumA (YPO3335)
11. a menaquinol + fumarate [in] => a menaquinone + succinate [in] (EC 1.3.5.4; R601-RXN)
   enzyme: fumarate reductase iron-sulfur subunit, encoded by frdB (YPO0359)
   enzyme: fumarate reductase flavoprotein subunit, encoded by frdA (YPO0360)
   enzyme: fumarate reductase subunit D, encoded by frdD (YPO0357)
   enzyme: fumarate reductase subunit C, encoded by frdC (YPO0358)
12. pyruvate + coenzyme A => formate + acetyl-CoA (EC 2.3.1.54; PYRUVFORMLY-RXN)
   enzyme: formate acetyltransferase 1, encoded by pfl (YPO1383)
   follows step 2
13. H+ + formate => CO2 + H2 (FHLMULTI-RXN)
   no enzyme is linked to this step in the database

Genes (16): eno, pyk, pykF, poxB, YPO_RS06525, acnA, acnB, ppc, mdh, fumC, fumA, YPO_RS02795, frdA, frdD, frdC, pflB
